5-phospho-alpha-D-ribose 1-diphosphate biosynthesis in Candidatus Electronema aureum

Class: Metabolic intermediate biosynthesis. Proteins placed by automatic annotation (unreviewed entries).

Sub-pathway: 5-phospho-alpha-D-ribose 1-diphosphate from D-ribose 5-phosphate (route I)
Step 1 of 1: ribose-phosphate diphosphokinase (EC 2.7.6.1). Genes: prs (CDV28_102107, A0A521G4N7)
  D-ribose 5-phosphate + ATP = 5-phospho-alpha-D-ribose 1-diphosphate + AMP + H(+) [RHEA:15609]
